CTP biosynthesis via salvage pathway in Trichoplusia ni

Class: Pyrimidine metabolism. Proteins placed by automatic annotation (unreviewed entries).

Sub-pathway: CTP from cytidine
Step 1 of 3: uridine/cytidine kinase (EC 2.7.1.48). Genes: LOC113494590 (A0A7E5VKF1)
  uridine + ATP = UMP + ADP + H(+) [RHEA:16825]
  cytidine + ATP = CMP + ADP + H(+) [RHEA:24674]
Step 1 of 3: uridine/cytidine kinase (EC 2.7.1.48). Genes: LOC113494590 (A0A7E5VKS4), LOC113498033 (A0A7E5VZD6)
  cytidine + ATP = CMP + ADP + H(+) [RHEA:24674]
  uridine + ATP = UMP + ADP + H(+) [RHEA:16825]
